folate transformations II in Hapterophycus canaliculatus
Subsystem of phaeogem Hapterophycus canaliculatus MALE, a genome-scale metabolic model of Hapterophycus canaliculatus. It holds 9 reactions and 49 genes.

reaction | equation | compartment | EC | gene rule | PMID
5-Formyltetrahydrofolate cyclo-ligase (ADP-forming) | a (6S)-5-formyltetrahydrofolate + ATP -> a 5,10-methenyltetrahydrofolate + ADP + phosphate | cytosol | - | (H_canaliculatus_M_contigs10702_1_1) or (H_canaliculatus_M_contigs11178_1_1) | -
5,10-Methenyltetrahydrofolate 5-hydrolase(decyclizing) | a 5,10-methenyltetrahydrofolate + H2O <-> an N10-formyltetrahydrofolate + H+ | cytosol | - | (H_canaliculatus_M_contigs14506_1_1) or (H_canaliculatus_M_contigs33576_1_1 and H_canaliculatus_M_contigs73899_1_1 and H_canaliculatus_M_contigs18721_1_1 and H_canaliculatus_M_contigs48485_1_1) or (H_canaliculatus_M_contigs33061_1_1) or (H_canaliculatus_M_contigs36413_1_1) or (H_canaliculatus_M_contigs67327_1_1 and H_canaliculatus_M_contigs25936_1_1) or (H_canaliculatus_M_contigs48485_1_1) or (H_canaliculatus_M_contigs28163_1_1 and H_canaliculatus_M_contigs28341_1_1) or (H_canaliculatus_M_contigs33576_1_1 and H_canaliculatus_M_contigs18721_1_1) or (H_canaliculatus_M_contigs25936_1_1) or (H_canaliculatus_M_contigs33576_1_1 and H_canaliculatus_M_contigs73899_1_1 and H_canaliculatus_M_contigs36413_1_1 and H_canaliculatus_M_contigs18721_1_1 and H_canaliculatus_M_contigs67327_1_1 and H_canaliculatus_M_contigs48485_1_1 and H_canaliculatus_M_contigs33061_1_1 and H_canaliculatus_M_contigs25936_1_1) or (H_canaliculatus_M_contigs28163_1_1) or (H_canaliculatus_M_contigs57343_1_1 and H_canaliculatus_M_contigs73174_1_1 and H_canaliculatus_M_contigs4762_1_1 and H_canaliculatus_M_contigs67681_1_1) or (H_canaliculatus_M_contigs57343_1_1) or (H_canaliculatus_M_contigs73174_1_1) | -
5,10-methylenetetrahydrofolate:NADP+ oxidoreductase | a 5,10-methylenetetrahydrofolate + NADP+ <-> a 5,10-methenyltetrahydrofolate + NADPH | cytosol | - | (H_canaliculatus_M_contigs14506_1_1) or (H_canaliculatus_M_contigs23400_1_1) or (H_canaliculatus_M_contigs33576_1_1 and H_canaliculatus_M_contigs73899_1_1 and H_canaliculatus_M_contigs18721_1_1 and H_canaliculatus_M_contigs48485_1_1) or (H_canaliculatus_M_contigs28163_1_1 and H_canaliculatus_M_contigs28341_1_1) or (H_canaliculatus_M_contigs33576_1_1 and H_canaliculatus_M_contigs18721_1_1) or (H_canaliculatus_M_contigs36413_1_1) or (H_canaliculatus_M_contigs25936_1_1) or (H_canaliculatus_M_contigs33576_1_1 and H_canaliculatus_M_contigs73899_1_1 and H_canaliculatus_M_contigs36413_1_1 and H_canaliculatus_M_contigs18721_1_1 and H_canaliculatus_M_contigs67327_1_1 and H_canaliculatus_M_contigs48485_1_1 and H_canaliculatus_M_contigs33061_1_1 and H_canaliculatus_M_contigs25936_1_1) or (H_canaliculatus_M_contigs28163_1_1) or (H_canaliculatus_M_contigs57343_1_1 and H_canaliculatus_M_contigs73174_1_1 and H_canaliculatus_M_contigs4762_1_1 and H_canaliculatus_M_contigs67681_1_1) or (H_canaliculatus_M_contigs57343_1_1) or (H_canaliculatus_M_contigs73174_1_1) or (H_canaliculatus_M_contigs33061_1_1) or (H_canaliculatus_M_contigs67327_1_1 and H_canaliculatus_M_contigs25936_1_1) or (H_canaliculatus_M_contigs48485_1_1) | -
5-Methyltetrahydrofolate:L-homocysteine S-methyltransferase | a 5-methyltetrahydrofolate + L-homocysteine -> L-methionine + a tetrahydrofolate | cytosol | - | (H_canaliculatus_M_contigs9971_1_1 and H_canaliculatus_M_contigs44978_1_1 and H_canaliculatus_M_contigs18306_1_3 and H_canaliculatus_M_contigs2712_1_4 and H_canaliculatus_M_contigs63456_1_1 and H_canaliculatus_M_contigs71649_1_1 and H_canaliculatus_M_contigs15464_1_1 and H_canaliculatus_M_contigs51420_1_1) or (H_canaliculatus_M_contigs9971_1_1 and H_canaliculatus_M_contigs44978_1_1 and H_canaliculatus_M_contigs2712_1_4 and H_canaliculatus_M_contigs63456_1_1 and H_canaliculatus_M_contigs71649_1_1 and H_canaliculatus_M_contigs15464_1_1 and H_canaliculatus_M_contigs51420_1_1) or (H_canaliculatus_M_contigs51420_1_1) or (H_canaliculatus_M_contigs9971_1_1) or (H_canaliculatus_M_contigs18306_1_3) or (H_canaliculatus_M_contigs15464_1_1) or (H_canaliculatus_M_contigs2712_1_4) or (H_canaliculatus_M_contigs348_1_1 and H_canaliculatus_M_contigs73991_1_1 and H_canaliculatus_M_contigs223_1_1) or (H_canaliculatus_M_contigs71649_1_1) or (H_canaliculatus_M_contigs15464_1_1 and H_canaliculatus_M_contigs44978_1_1 and H_canaliculatus_M_contigs63456_1_1 and H_canaliculatus_M_contigs9971_1_1) | -
Formate:tetrahydrofolate ligase (ADP-forming) | a tetrahydrofolate + ATP + formate -> an N10-formyltetrahydrofolate + ADP + phosphate | cytosol | - | (H_canaliculatus_M_contigs14506_1_1) or (H_canaliculatus_M_contigs33576_1_1 and H_canaliculatus_M_contigs73899_1_1 and H_canaliculatus_M_contigs18721_1_1 and H_canaliculatus_M_contigs48485_1_1) or (H_canaliculatus_M_contigs33061_1_1) or (H_canaliculatus_M_contigs36413_1_1) or (H_canaliculatus_M_contigs67327_1_1 and H_canaliculatus_M_contigs25936_1_1) or (H_canaliculatus_M_contigs48485_1_1) or (H_canaliculatus_M_contigs33576_1_1 and H_canaliculatus_M_contigs18721_1_1) or (H_canaliculatus_M_contigs25936_1_1) or (H_canaliculatus_M_contigs57343_1_1 and H_canaliculatus_M_contigs73174_1_1 and H_canaliculatus_M_contigs4762_1_1 and H_canaliculatus_M_contigs67681_1_1) or (H_canaliculatus_M_contigs33576_1_1 and H_canaliculatus_M_contigs73899_1_1 and H_canaliculatus_M_contigs36413_1_1 and H_canaliculatus_M_contigs18721_1_1 and H_canaliculatus_M_contigs67327_1_1 and H_canaliculatus_M_contigs48485_1_1 and H_canaliculatus_M_contigs33061_1_1 and H_canaliculatus_M_contigs25936_1_1) or (H_canaliculatus_M_contigs57343_1_1) or (H_canaliculatus_M_contigs73174_1_1) | -
glycine synthase | glycine + a tetrahydrofolate + NAD+ <-> a 5,10-methylenetetrahydrofolate + ammonium + CO2 + NADH | cytosol | - | (H_canaliculatus_M_contigs14077_1_1 and H_canaliculatus_M_contigs16294_4_1 and H_canaliculatus_M_contigs27137_1_1 and H_canaliculatus_M_contigs46333_1_1) or (H_canaliculatus_M_contigs24541_1_1) | -
5,10-Methylenetetrahydrofolate:glycine hydroxymethyltransferase | L-serine + a tetrahydrofolate <-> glycine + a 5,10-methylenetetrahydrofolate + H2O | cytosol | - | (H_canaliculatus_M_contigs41899_1_1 and H_canaliculatus_M_contigs27401_1_1 and H_canaliculatus_M_contigs43531_1_1) or (H_canaliculatus_M_contigs837_1_1) or (H_canaliculatus_M_contigs16017_1_1) or (H_canaliculatus_M_contigs46773_1_1) or (H_canaliculatus_M_contigs41899_1_1) or (H_canaliculatus_M_contigs27401_1_1 and H_canaliculatus_M_contigs43531_1_1) or (H_canaliculatus_M_contigs50454_1_2 and H_canaliculatus_M_contigs16017_1_1 and H_canaliculatus_M_contigs46773_1_1) or (H_canaliculatus_M_contigs50454_1_2 and H_canaliculatus_M_contigs46773_1_1) or (H_canaliculatus_M_contigs50454_1_2) or (H_canaliculatus_M_contigs837_1_1 and H_canaliculatus_M_contigs50454_1_2 and H_canaliculatus_M_contigs16017_1_1 and H_canaliculatus_M_contigs46773_1_1) or (H_canaliculatus_M_contigs43531_1_1) | -
5,10-Methylenetetrahydrofolate:dUMP C-methyltransferase | a 5,10-methylenetetrahydrofolate + dUMP -> dTMP + a 7,8-dihydrofolate | cytosol | - | (H_canaliculatus_M_contigs26966_1_1 and H_canaliculatus_M_contigs76533_1_1) or (H_canaliculatus_M_contigs11178_3_1) or (H_canaliculatus_M_contigs48289_1_1) or (H_canaliculatus_M_contigs7204_2_1) or (H_canaliculatus_M_contigs1254_1_1) or (H_canaliculatus_M_contigs8900_1_2) or (H_canaliculatus_M_contigs8900_1_2 and H_canaliculatus_M_contigs11178_3_1) or (H_canaliculatus_M_contigs26966_1_1) | -
5,6,7,8-Tetrahydrofolate:NADP+ oxidoreductase | a 7,8-dihydrofolate + NADPH + H+ -> a tetrahydrofolate + NADP+ | cytosol | - | (H_canaliculatus_M_contigs14437_1_1) or (H_canaliculatus_M_contigs7204_2_1) or (H_canaliculatus_M_contigs48289_1_1) or (H_canaliculatus_M_contigs11178_3_1) or (H_canaliculatus_M_contigs8900_1_2) or (H_canaliculatus_M_contigs8900_1_2 and H_canaliculatus_M_contigs11178_3_1) | -